Organism: Polyangium spumosum. Proteins placed by automatic annotation (unreviewed entries).

Sub-pathway: AMP from IMP
Step 1 of 2: adenylosuccinate synthase (EC 6.3.4.4). Genes: purA (GF068_20750, A0A6N7Q054)
  IMP + L-aspartate + GTP = N(6)-(1,2-dicarboxyethyl)-AMP + GDP + phosphate + 2 H(+) [RHEA:15753]
Step 2 of 2: adenylosuccinate lyase (EC 4.3.2.2). Genes: GF068_22940 (A0A6N7PRX4)
  N(6)-(1,2-dicarboxyethyl)-AMP = fumarate + AMP [RHEA:16853]
  (2S)-2-[5-amino-1-(5-phospho-beta-D-ribosyl)imidazole-4-carboxamido]succinate = 5-amino-1-(5-phospho-beta-D-ribosyl)imidazole-4-carboxamide + fumarate [RHEA:23920]

Pathway: AMP biosynthesis via de novo pathway (purine metabolism) in Polyangium spumosum.
